L-phenylalanine biosynthesis in Hahella chejuensis KCTC 2396

Class: Amino-acid biosynthesis. Proteins placed by automatic annotation (unreviewed entries).

Sub-pathway: phenylpyruvate from prephenate
Step 1 of 1: prephenate dehydratase (EC 4.2.1.51). Genes: HCH_06095 (Q2S9D1)
  prephenate + H(+) = 3-phenylpyruvate + CO2 + H2O [RHEA:21648]
Step 1 of 1: prephenate dehydratase (EC 4.2.1.51); chorismate mutase (EC 5.4.99.5). Genes: HCH_04981 (Q2SCF3)
  prephenate + H(+) = 3-phenylpyruvate + CO2 + H2O [RHEA:21648]
  chorismate = prephenate [RHEA:13897]
